phosphatidylinositol biosynthesis II (eukaryotes)

Organism: Chromochloris zofingiensis
Source: CzofingiensisCyc enzyme list, placed on PMN pathways by enzyme name (computationally predicted pathway/genome database)

Steps:
1. a CDP-diacylglycerol + myo-inositol => a 1-phosphatidyl-1D-myo-inositol + CMP + H+ (EC 2.7.8.11; 2.7.8.11-RXN)
   enzyme: phosphatidylinositol synthase, encoded by Cz17g13240, Cz01g00060

Genes (2): Cz17g13240, Cz01g00060

Identifier: PWY-7625
Synonyms: L-1-phosphatidyl-inositol biosynthesis II (eukaryotes)
Pathway class: Phosphatidylinositol Biosynthesis
Linked pathways: a CDP-diacylglycerol -> CDP-diacylglycerol biosynthesis I; myo-inositol -> myo-inositol biosynthesis
Evidence in the reference record: computational

Summary (from the reference record of this pathway):
L-1-phosphatidylinositols (PI) are glycerophospholipids that serve as a a minor component in the cytosolic side of eukaryotic cell membranes. Phosphatidylinositol lipids are known as inositides or phosphoinositides. The most common fatty acids of mammalian phosphatidylinositols are stearate in the sn-1 position and arachidonate in the sn-2 position. In eukaryotes PI is synthsized from myo-inositol and a CDP-diacylglycerol in a single step, catalyzed by the enzyme phosphatidylinositol synthase. Bacteria do not possess this enzyme. Instead, they use two enzymes - phosphatidylinositol phosphate synthase, which uses 1D-myo-inositol 3-monophosphate rather than myo-inositol as a substrate, and a phosphatase (see phosphatidylinositol biosynthesis I (bacteria)) [PMID 20798167].
